trans, trans-farnesyl diphosphate biosynthesis

Organism: Brassica rapa FPsc
Source: Brapa_FPscCyc table of 20180702 (computationally predicted pathway/genome database)

Identifier: PWY-5123
Synonyms: FPP biosynthesis
Pathway class: All-Trans-Farnesyl-PP-Biosynthesis
Part of: superpathway of geranylgeranyl diphosphate biosynthesis II (via MEP); superpathway of geranylgeranyldiphosphate biosynthesis I (via mevalonate)
Linked pathways: prenyl diphosphate -> methylerythritol phosphate pathway I
Evidence in the reference record: experimental

Summary (from the reference record of this pathway):
General Information: Farnesyl pyrophosphate (FPP) is a crucial compound involved in the biosynthesis of a variety of terpenoids including sesquiterpenoids and sterols. Moreover, FPP is also used in posttranslational modifications of proteins (farnesylation) which is believed to act as a membrane attachment device. The biosynthesis of FPP is largely thought to occur in the cytosol where sesquiterpenoids and sterols are produced. This cytosolic FPP is synthesized from the condensation of DMAPP (dimethylallyl pyrophosphate) and two molecules of IPP (isopentenyl pyrophosphate) originating from the mevalonate pathway I [PMID 16179482, 11289612]. However, FPP is also found in other plant organelles (plastids and mitochondria [PMID 14630967, 16179482]) where IPP and DMAPP may also originate from the methylerythritol phosphate pathway I instead of the mevalonate pathway. The synthesis of FPP is the result of two head-to-tail condensation reactions: first GPP (geranyl pyrophosphate) is formed from the condensation of DMAPP and IPP; another IPP molecule is then added to form FPP.

Reactions in order:
1. prenyl diphosphate <=> 3-methylbut-3-en-1-yl diphosphate (EC 5.3.3.2; IPPISOM-RXN)
   enzyme: isopentenyl-diphosphate Δ-isomerase, encoded by Brara.A03864, Brara.C00723, Brara.C03007, Brara.E03561, Brara.G02065, Brara.G03684
2. prenyl diphosphate + 3-methylbut-3-en-1-yl diphosphate => geranyl diphosphate + diphosphate (EC 2.5.1.1; GPPSYN-RXN)
   enzyme: geranyl diphosphate synthase, encoded by Brara.A00190, Brara.B03004, Brara.C03530, Brara.C03775, Brara.D01424, Brara.E02189, Brara.E02672, Brara.F03517, Brara.H01695, Brara.I01092, Brara.I04518, Brara.K00702, Brara.K01292
3. geranyl diphosphate + 3-methylbut-3-en-1-yl diphosphate => (2E,6E)-farnesyl diphosphate + diphosphate (EC 2.5.1.10; FPPSYN-RXN)
   enzyme: farnesyl diphosphate synthase, encoded by Brara.A00190, Brara.B03004, Brara.C03530, Brara.C03775, Brara.D01424, Brara.E02189, Brara.E02672, Brara.F03517, Brara.H01695, Brara.I01092, Brara.I04518, Brara.K00702, Brara.K01292
   follows step 1

Genes (19): Brara.A03864, Brara.C00723, Brara.C03007, Brara.E03561, Brara.G02065, Brara.G03684, Brara.A00190, Brara.B03004, Brara.C03530, Brara.C03775, Brara.D01424, Brara.E02189, Brara.E02672, Brara.F03517, Brara.H01695, Brara.I01092, Brara.I04518, Brara.K00702, Brara.K01292
